Energy Metabolism in Paraburkholderia caryophylli Ballard 720
Subsystem of EMBL GEMs Paraburkholderia caryophylli Ballard 720, a genome-scale metabolic model of Paraburkholderia caryophylli Ballard 720. It holds 7 reactions and 7 genes.
The model file names no subsystems; reactions are grouped by the subsystem or pathway that their identifiers have in BiGG, VMH, KEGG or MetaCyc, so a group may be only a fragment of its pathway.

- 2 Fe3+ [extracellular space] + Ubiquinol [cytosol] → 2 Fe2+ [extracellular space] + 2 H+ [extracellular space] + Ubiquinone [cytosol]. Quinon:iron(III) oxidoreductase, no gene assigned.
- FADH2 + 2 NAD+ + Ferredoxin (reduced form 4:2) ⇌ FAD + 2 NADH + Ferredoxin (oxidized form 4:2) in the cytosol. NAD:FAD oxidoreductase, encoded by U0034_RS27400 [WP_085227556_1] and U0034_RS27395 [WP_085227557_1].
- 3 H+ [cytosol] + NADH [cytosol] + Ubiquinone [cytosol] → NAD+ [cytosol] + 2 H+ [extracellular space] + Ubiquinol [cytosol]. NADH dehydrogenase, encoded by U0034_RS02160 [WP_085225939_1] or nuoF [WP_085230132_1].
- 4 H+ [cytosol] + 0.5 O2 [cytosol] + 2 Ferrocytochrome C [cytosol] → H2O [cytosol] + 2 H+ [periplasm] + 2 Ferricytochrome c [cytosol]. Cytochrome-c oxidase (2 protons translocated) periplasm (EC 1.9.3.1), no gene assigned.
- Ferrocytochrome c C42H53FeN8O6S2 + Ferricytochrome c ⇌ Ferricytochrome b + Ferrocytochrome C in the cytosol. Cytochrome b Cytochrome c electron transfer, encoded by U0034_RS17050 [WP_085227036_1].
- Menaquinol 8 [cytosol] + 2 Ferricytochrome b [cytosol] → Menaquinone 8 [cytosol] + 2 H+ [periplasm] + 2 Ferrocytochrome c C42H53FeN8O6S2 [cytosol]. Cytochrome b Menaquinone oxidoreductase, encoded by U0034_RS25195 [WP_085229427_1].
- FADH2 + Menaquinone 8 → FAD + Menaquinol 8 in the cytosol. Menaquinone:FAD oxidoreductase, encoded by U0034_RS27400 [WP_085227556_1] and U0034_RS27395 [WP_085227557_1] and U0034_RS18695 [WP_085230788_1].